Glycine biosynthesis in Cohnella cholangitidis

Class: Amino-acid biosynthesis. Proteins placed by automatic annotation (unreviewed entries).

Sub-pathway: glycine from L-serine
Step 1 of 1: glycine hydroxymethyltransferase (EC 2.1.2.1). Genes: glyA (FPL14_11650, A0A7G5BXT1)
  (6R)-5,10-methylene-5,6,7,8-tetrahydrofolate + glycine + H2O = (6S)-5,6,7,8-tetrahydrofolate + L-serine [RHEA:15481]
